# Glycosphingolipid biosynthesis - globo and isoglobo series - Loxodonta africana (African savanna elephant)
KEGG pathway lav00603
Organism: Loxodonta africana (African savanna elephant) (Eukaryotes > Animals > Mammals > Proboscidea)
The steps and any description are KEGG's general ones. This genome's genes are matched to them by orthology.
Class: Metabolism > Glycan biosynthesis and metabolism

[Glycosphingolipid biosynthesis, globo-series, LacCer => Gb4Cer (module M00068, complete in this genome)]
1) Lactosylceramide => Globotriaosylceramide. UDP-D-galactose + Lactosylceramide <=> UDP + Globotriaosylceramide (R05960, EC 2.4.1.228). Catalysed by lactosylceramide 4-alpha-galactosyltransferase: A4GALT (100654825).
2) Globotriaosylceramide => Globoside. UDP-N-acetyl-D-galactosamine + Globotriaosylceramide <=> UDP + Globoside (R05962, EC 2.4.1.79). Catalysed by galactosylgalactosylglucosylceramide beta-D-acetylgalactosaminyltransferase: B3GALNT1 (100672964).

[Further reactions]
- Lactosylceramide => iGb3-Cer. UDP-D-galactose + Lactosylceramide <=> UDP + iGb3-Cer (R11320, EC 2.4.1.87). Catalysed by alpha-1,3-galactosyltransferase 2: A3GALT2 (100671107).
- iGb3-Cer => iGb4-Cer. UDP-N-acetyl-D-galactosamine + iGb3-Cer <=> UDP + iGb4-Cer (R11321, EC 2.4.1.79). Catalysed by galactosylgalactosylglucosylceramide beta-D-acetylgalactosaminyltransferase: B3GALNT1.
- iGb4-Cer => (Gal)2 (GalNAc)2 (Glc)1 (Cer)1. UDP-N-acetyl-D-galactosamine + iGb4-Cer <=> UDP + G02977 (R11322, EC 2.4.1.88). Catalysed by globoside alpha-N-acetylgalactosaminyltransferase: GBGT1 (100665584).
- Globotriaosylceramide => Lactosylceramide. H2O + Globotriaosylceramide <=> D-Galactose + Lactosylceramide (R05961, EC 3.2.1.22). Catalysed by alpha-galactosidase: GLA (100654939).
- Globoside => Globotriaosylceramide. H2O + Globoside <=> N-Acetyl-D-galactosamine + Globotriaosylceramide (R05963, EC 3.2.1.52). Catalysed by hexosaminidase: HEXA (100661361), HEXB (100666725).
- Globoside => Galactosylgloboside. UDP-D-galactose + Globoside <=> UDP + Galactosylgloboside (R05964, EC 2.4.1.-). Catalysed by beta-1,3-galactosyltransferase 5: 100653877, 100654729.
- (Gal)4 (GalNAc)1 (Glc)1 (GlcNAc)1 (Cer)1 => (Gal)4 (GalNAc)1 (Glc)1 (GlcNAc)1 (LFuc)1 (Cer)1. GDP-L-fucose + G00103 <=> GDP + G00104 (R05904, EC 2.4.1.152). Catalysed by 4-galactosyl-N-acetylglucosaminide 3-alpha-L-fucosyltransferase: FUT9 (100666316).
- Galactosylgloboside => Monosialylgalactosylgloboside. CMP-N-acetylneuraminate + Galactosylgloboside <=> CMP + Monosialylgalactosylgloboside (R05967, EC 2.4.3.2). Catalysed by beta-galactoside alpha-2,3-sialyltransferase (sialyltransferase 4A): ST3GAL1 (100667581); beta-galactoside alpha-2,3-sialyltransferase (sialyltransferase 4B): ST3GAL2 (100669779).
- Monosialylgalactosylgloboside => V3(NeuAc)2-Gb5Cer. Monosialylgalactosylgloboside + CMP-N-acetylneuraminate <=> V3(NeuAc)2-Gb5Cer + CMP (R13175, EC 2.4.3.8). Catalysed by alpha-N-acetylneuraminate alpha-2,8-sialyltransferase (sialyltransferase 8A): ST8SIA1 (100659787).
- Galactosylgloboside => Globo-H. GDP-L-fucose + Galactosylgloboside <=> GDP + Globo-H (R05968, EC 2.4.1.69). Catalysed by galactoside 2-L-fucosyltransferase 1/2: 100662459, FUT1 (100674697), FUT2 (100675832).
- Globo-H => Globo-A. Globo-H + UDP-N-acetyl-D-galactosamine <=> Globo-A + UDP (R13171, EC 2.4.1.40). Catalysed by histo-blood group ABO system transferase: ABO (100670655).
- Globo-H => Globo-B. Globo-H + UDP-D-galactose <=> Globo-B + UDP (R13172, EC 2.4.1.37). Catalysed by histo-blood group ABO system transferase: ABO.
- Globoside => Forssman antigen. UDP-N-acetyl-D-galactosamine + Globoside <=> UDP + Forssman antigen (R05965, EC 2.4.1.88). Catalysed by globoside alpha-N-acetylgalactosaminyltransferase: GBGT1.
- Forssman antigen => Globoside. H2O + Forssman antigen <=> N-Acetyl-D-galactosamine + Globoside (R05966, EC 3.2.1.49). Catalysed by alpha-N-acetylgalactosaminidase: NAGA (100657188).
- Globoside => IV4-alpha-Gal-Gb4Cer. UDP-D-galactose + Globoside <=> UDP + IV4-alpha-Gal-Gb4Cer (R11376, EC 2.4.1.228). Catalysed by lactosylceramide 4-alpha-galactosyltransferase: A4GALT.
- IV4-alpha-Gal-Gb4Cer => NORint. UDP-N-acetyl-D-galactosamine + IV4-alpha-Gal-Gb4Cer <=> UDP + NORint (R11379, EC 2.4.1.79). Catalysed by galactosylgalactosylglucosylceramide beta-D-acetylgalactosaminyltransferase: B3GALNT1.
- NORint => NOR2 antigen. UDP-D-galactose + NORint <=> UDP + NOR2 antigen (R11377, EC 2.4.1.228). Catalysed by lactosylceramide 4-alpha-galactosyltransferase: A4GALT.

[Modules complete in this genome]
- Glycosphingolipid biosynthesis, globo-series, LacCer => Gb4Cer (M00068)
